L-threonine biosynthesis in Oceanihabitans sediminis

Class: Amino-acid biosynthesis. Proteins placed by automatic annotation (unreviewed entries).

Sub-pathway: L-threonine from L-aspartate
Step 1 of 5: aspartate kinase (EC 2.7.2.4). Genes: DU428_01920 (A0A368P6W7)
  L-aspartate + ATP = 4-phospho-L-aspartate + ADP [RHEA:23776]
Step 2 of 5: aspartate-semialdehyde dehydrogenase (EC 1.2.1.11). Genes: asd (DU428_03210, A0A368P795)
  L-aspartate 4-semialdehyde + phosphate + NADP(+) = 4-phospho-L-aspartate + NADPH + H(+) [RHEA:24284]
